A KEGG organism pathway
Organism: Paragemmobacter aquarius (Prokaryotes > Bacteria > Alphaproteobacteria > Paragemmobacter)
Projected from a reference pathway through KEGG orthologs, so not all of it need apply to this organism.

## Reaction sequence 1
1. D-Fructose 6-phosphate => D-Glucosamine 6-phosphate. L-Glutamine + D-Fructose 6-phosphate <=> L-Glutamate + D-Glucosamine 6-phosphate (R00768, EC 2.6.1.16). Catalysed by glutamine---fructose-6-phosphate transaminase (isomerizing): HYN69_16770, glmS (HYN69_05750).
2. D-Glucosamine 6-phosphate <=> alpha-D-Glucosamine 1-phosphate. alpha-D-Glucosamine 1-phosphate <=> D-Glucosamine 6-phosphate (R02060, EC 5.4.2.10). Catalysed by phosphoglucosamine mutase: HYN69_20395, HYN69_19870.
3. alpha-D-Glucosamine 1-phosphate => N-Acetyl-alpha-D-glucosamine 1-phosphate. Acetyl-CoA + alpha-D-Glucosamine 1-phosphate <=> CoA + N-Acetyl-alpha-D-glucosamine 1-phosphate (R05332, EC 2.3.1.157). Catalysed by bifunctional UDP-N-acetylglucosamine pyrophosphorylase / glucosamine-1-phosphate N-acetyltransferase: glmU (HYN69_05755).
4. N-Acetyl-alpha-D-glucosamine 1-phosphate => UDP-N-acetyl-alpha-D-glucosamine. UTP + N-Acetyl-alpha-D-glucosamine 1-phosphate <=> Diphosphate + UDP-N-acetyl-alpha-D-glucosamine (R00416, EC 2.7.7.23). Catalysed by bifunctional UDP-N-acetylglucosamine pyrophosphorylase / glucosamine-1-phosphate N-acetyltransferase: glmU.
5. UDP-N-acetyl-alpha-D-glucosamine => UDP-N-acetyl-3-(1-carboxyvinyl)-D-glucosamine. Phosphoenolpyruvate + UDP-N-acetyl-alpha-D-glucosamine <=> UDP-N-acetyl-3-(1-carboxyvinyl)-D-glucosamine + Orthophosphate (R00660, EC 2.5.1.7). Catalysed by UDP-N-acetylglucosamine 1-carboxyvinyltransferase: murA (HYN69_12260).
6. UDP-N-acetyl-3-(1-carboxyvinyl)-D-glucosamine => UDP-N-acetylmuramate. UDP-N-acetylmuramate + NAD+ <=> UDP-N-acetyl-3-(1-carboxyvinyl)-D-glucosamine + NADH + H+ (R03191, EC 1.3.1.98). Catalysed by UDP-N-acetylmuramate dehydrogenase: HYN69_04470. Alternatively: UDP-N-acetylmuramate + NADP+ <=> UDP-N-acetyl-3-(1-carboxyvinyl)-D-glucosamine + NADPH + H+ (R03192, EC 1.3.1.98). Catalysed by UDP-N-acetylmuramate dehydrogenase: HYN69_04470.

## Reaction sequence 2
1. alpha-D-Glucose => alpha-D-Glucose 6-phosphate. ATP + alpha-D-Glucose <=> ADP + alpha-D-Glucose 6-phosphate (R01786, EC 2.7.1.2). Catalysed by glucokinase: HYN69_08050.
2. alpha-D-Glucose 6-phosphate <=> D-Glucose 1-phosphate. D-Glucose 1-phosphate <=> alpha-D-Glucose 6-phosphate (R00959, EC 5.4.2.2). Catalysed by phosphoglucomutase: HYN69_08880.
3. D-Glucose 1-phosphate <=> UDP-glucose. UTP + D-Glucose 1-phosphate <=> Diphosphate + UDP-glucose (R00289, EC 2.7.7.9). Catalysed by UTP--glucose-1-phosphate uridylyltransferase: galU (HYN69_16855), galU (HYN69_18715).

## Reaction sequence 3
1. D-Fructose 6-phosphate <=> D-Mannose 6-phosphate. D-Mannose 6-phosphate <=> D-Fructose 6-phosphate (R00772, EC 5.3.1.8). Catalysed by mannose-1-phosphate guanylyltransferase / mannose-6-phosphate isomerase: HYN69_18405.
2. D-Mannose 6-phosphate <=> D-Mannose 1-phosphate (R01818, EC 5.4.2.8). Catalysed by phosphomannomutase: HYN69_18410.
3. D-Mannose 1-phosphate <=> GDP-mannose. GTP + D-Mannose 1-phosphate <=> Diphosphate + GDP-mannose (R00885, EC 2.7.7.13). Catalysed by mannose-1-phosphate guanylyltransferase / mannose-6-phosphate isomerase: HYN69_18405.

## Reaction sequence 4
1. UDP-glucose => UDP-glucuronate. UDP-glucose + H2O + 2 NAD+ <=> UDP-glucuronate + 2 NADH + 2 H+ (R00286, EC 1.1.1.22). Catalysed by UDPglucose 6-dehydrogenase: HYN69_03415.
2. UDP-glucuronate <=> UDP-D-galacturonate (R01385, EC 5.1.3.6). Catalysed by UDP-glucuronate 4-epimerase: HYN69_13785.

## Reaction sequence 5
1. UDP-glucose <=> UDP-alpha-D-galactose (R00291, EC 5.1.3.2). Catalysed by UDP-glucose 4-epimerase: galE (HYN69_03425).
2. UDP-alpha-D-galactose <=> UDP-alpha-D-galactofuranose (R00505, EC 5.4.99.9). Catalysed by UDP-galactopyranose mutase: glf (HYN69_10690).

## Reaction sequence 6 (genes listed for only part of it)
1. 1,6-Anhydro-N-acetyl-beta-muramate => N-Acetylmuramic acid 6-phosphate. ATP + 1,6-Anhydro-N-acetyl-beta-muramate + H2O <=> ADP + N-Acetylmuramic acid 6-phosphate (R12755, EC 2.7.1.170). Catalysed by anhydro-N-acetylmuramic acid kinase: HYN69_10810.
2. N-Acetylmuramic acid 6-phosphate => N-Acetylmuramate. Reaction R11785. No gene is listed for this step.
3. N-Acetylmuramate => N-Acetylmuramic acid alpha-1-phosphate. N-Acetylmuramate + ATP <=> N-Acetylmuramic acid alpha-1-phosphate + ADP (R11024, EC 2.7.1.221). Catalysed by N-acetylmuramate 1-kinase: HYN69_17340.
4. N-Acetylmuramic acid alpha-1-phosphate => UDP-N-acetylmuramate. N-Acetylmuramic acid alpha-1-phosphate + UTP <=> UDP-N-acetylmuramate + Diphosphate (R11025, EC 2.7.7.99). Catalysed by N-acetyl-alpha-D-muramate 1-phosphate uridylyltransferase: HYN69_17335.

## Further reactions
Chitin => N-Acetyl-D-glucosamine. Chitin + H2O <=> N-Acetyl-D-glucosamine + Chitin (R01206, EC 3.2.1.14). Catalysed by chitinase: HYN69_14040.
N-Acetyl-D-glucosamine 6-phosphate => D-Glucosamine 6-phosphate. N-Acetyl-D-glucosamine 6-phosphate + H2O <=> D-Glucosamine 6-phosphate + Acetate (R02059, EC 3.5.1.25). Catalysed by N-acetylglucosamine-6-phosphate deacetylase: nagA (HYN69_16775).
N-Acetyl-D-glucosamine => N-Acetyl-alpha-D-glucosamine 1-phosphate. N-Acetyl-D-glucosamine + ATP <=> N-Acetyl-alpha-D-glucosamine 1-phosphate + ADP (R08968, EC 2.7.1.162, 2.7.1.-). Catalysed by N-acetylmuramate 1-kinase: HYN69_17340.
D-Glucosamine => D-Glucosamine 6-phosphate. ATP + D-Glucosamine <=> ADP + D-Glucosamine 6-phosphate (R01961, EC 2.7.1.8). Catalysed by glucosamine kinase: HYN69_16760.
Chitin => Chitobiose. Chitin + H2O <=> Chitobiose + Chitin (R02334, EC 3.2.1.14). Catalysed by chitinase: HYN69_14040.
Chitobiose => N-Acetyl-D-glucosamine. Chitobiose + H2O <=> 2 N-Acetyl-D-glucosamine (R00022, EC 3.2.1.52). Catalysed by beta-N-acetylhexosaminidase: HYN69_07925.
N-Acetylmuramic acid 6-phosphate <=> N-Acetyl-D-glucosamine 6-phosphate. (R)-Lactate + N-Acetyl-D-glucosamine 6-phosphate <=> N-Acetylmuramic acid 6-phosphate + H2O (R08555, EC 4.2.1.126). Catalysed by N-acetylmuramic acid 6-phosphate etherase: HYN69_16755.
alpha-D-Glucose 6-phosphate <=> beta-D-Fructose 6-phosphate (R02740, EC 5.3.1.9). Catalysed by glucose-6-phosphate isomerase: HYN69_08810.
alpha-D-Glucose 6-phosphate <=> D-Fructose 6-phosphate (R13199, EC 5.3.1.9). Catalysed by glucose-6-phosphate isomerase: HYN69_08810.
D-Glucose 1-phosphate <=> ADP-glucose. ATP + D-Glucose 1-phosphate <=> Diphosphate + ADP-glucose (R00948, EC 2.7.7.27). Catalysed by glucose-1-phosphate adenylyltransferase: glgC (HYN69_08895), HYN69_19075.
D-Glucose 1-phosphate <=> CDP-glucose. CTP + D-Glucose 1-phosphate <=> Diphosphate + CDP-glucose (R00956, EC 2.7.7.33). Catalysed by glucose-1-phosphate cytidylyltransferase: rfbF (HYN69_18665).
UDP-L-arabinose <=> UDP-L-arabinofuranose (R09009, EC 5.4.99.9). Catalysed by UDP-galactopyranose mutase: glf.
D-Mannose => D-Mannose 6-phosphate. Protein N(pi)-phospho-L-histidine + D-Mannose <=> Protein histidine + D-Mannose 6-phosphate (R02630, EC 2.7.1.191). Catalysed by mannose PTS system EIIA component: HYN69_01740.
GDP-L-fucose <=> GDP-4-dehydro-6-deoxy-D-mannose. GDP-L-fucose + NADP+ <=> GDP-4-dehydro-6-deoxy-D-mannose + NADPH + H+ (R05692, EC 1.1.1.271). Catalysed by GDP-L-fucose synthase: HYN69_18355.
D-Fructose => D-Fructose 6-phosphate. ATP + D-Fructose <=> ADP + D-Fructose 6-phosphate (R00760, EC 2.7.1.4). Catalysed by fructokinase: HYN69_04030, HYN69_00525.

## Other genes on the map
gmd (HYN69_18360): GDP-mannose 4,6-dehydratase [K01711; EC 4.2.1.47]

The pathway described above: Amino sugar and nucleotide sugar metabolism - Paragemmobacter aquarius
KEGG pathway geh00520
Class: Metabolism > Glycan biosynthesis and metabolism

## Modules complete in this genome
UDP-Glc biosynthesis, Glc => UDP-Glc (M00549)
UDP-GlcNAc biosynthesis, prokaryotes, Fru-6P => UDP-GlcNAc (M00909)
UDP-MurNAc biosynthesis, Fru-6P => UDP-MurNAc (M00995)
UDP-GlcA/GalA biosynthesis, UDP-Glc => UDP-GlcA => UDP-GalA (M00999)
UDP-Galf biosynthesis, UDP-Glc => UDP-Galf (M01004)
GDP-Man biosynthesis, Fru-6P => GDP-Man (M01000)
